EMBL GEMs Mycobacterium sinense JDM601: Membrane bioenergetics
Organism: Mycobacterium sinense JDM601
3 reactions and 1 gene.
The model file names no subsystems; reactions are grouped by the subsystem or pathway that their identifiers have in BiGG, VMH, KEGG or MetaCyc, so a group may be only a fragment of its pathway.

1. FMN reductase  NADPH dependent
   FMN + H+ + NADPH → NADP+ + Flavin mononucleotide reduced  (cytosol)

2. NADH dehydrogenase  Menaquinone 7  no proton
   H+ + NADH + Menaquinone 7 → NAD+ + Menaquinol 7  (cytosol)
   Genes: WP_013827903.1

3. Nitrate reductase
   2 H+ [cytosol] + Nitrate [cytosol] + Menaquinol 7 [cytosol] → H2O [cytosol] + Nitrite [cytosol] + 2 H+ [extracellular space] + Menaquinone 7 [cytosol]